# Nsd1
Organism: Rattus norvegicus (translated from human by orthology)
Evidence: text mining, prediction, high-throughput screens or automatic expansion of pathway diagrams; not curated as such by hand
Identifier: A0A8I6AMN8

Text-mined or predicted regulation:
Egf acts on Nsd1 [BEL-Large-Corpus; PMID 17081983]
Transcription factors without a cited paper, each regulates transcription of Nsd1: A0A8I5ZMQ8 [ARACNe-GTEx, PAZAR, DoRothEA confidence D]; A6KC47, E2f4, Egr1, Ets1, Fos, Foxa1, Foxp1, Gata3, Prdm14, Spi1, Tfap2c, Tp53 [PAZAR, DoRothEA confidence D]; Hes1, Snapc4, Zfx [ReMap, DoRothEA confidence D]